Hexose metabolism in Secundilactobacillus similis DSM 23365 = JCM 2765

Class: Carbohydrate metabolism. Proteins placed by automatic annotation (unreviewed entries).

Member: maltose epimerase (EC 5.1.3.21). Genes: FD14_GL000195 (A0A0R2FEJ0)
  alpha-maltose = beta-maltose [RHEA:21228]
